A KEGG organism pathway
Organism: Empidonax traillii (willow flycatcher) (Eukaryotes > Animals > Birds > Passeriformes)
The steps and any description are KEGG's general ones. This genome's genes are matched to them by orthology.

## Reaction sequence 1
(1) D-Glucose 1-phosphate => UDP-glucose. UTP + D-Glucose 1-phosphate <=> Diphosphate + UDP-glucose (R00289, EC 2.7.7.9). Catalysed by UTP--glucose-1-phosphate uridylyltransferase: UGP2 (114064798).
(2) UDP-glucose => UDP-glucuronate. UDP-glucose + H2O + 2 NAD+ <=> UDP-glucuronate + 2 NADH + 2 H+ (R00286, EC 1.1.1.22). Catalysed by UDPglucose 6-dehydrogenase: UGDH (114059751).
(3) UDP-glucuronate <=> beta-D-Glucuronoside. UDP-glucuronate + ROH <=> UDP + beta-D-Glucuronoside (R01383, EC 2.4.1.17). Catalysed by glucuronosyltransferase: 114062180, 114070160, 114070162, 114070163, 114070164, 114070165, 114070169, 114070339, 114071180, 114071182, 114071183, 114071184, 114071185, 114071187, 114071188, 114071189.
(4) beta-D-Glucuronoside => D-Glucuronate. H2O + beta-D-Glucuronoside <=> D-Glucuronate + Alcohol (R01478, EC 3.2.1.31). Catalysed by beta-glucuronidase: GUSB (114060511); klotho: KL (114069730).
(5) D-Glucuronate <=> L-Gulonate. L-Gulonate + NADP+ <=> D-Glucuronate + NADPH + H+ (R01481, EC 1.1.1.2). Catalysed by alcohol dehydrogenase (NADP+): AKR1A1 (114062136).
(6) L-Gulonate <=> L-Gulono-1,4-lactone. L-Gulono-1,4-lactone + H2O <=> L-Gulonate (R02933, EC 3.1.1.17). Catalysed by gluconolactonase: 114059550.
(7) L-Gulono-1,4-lactone => Ascorbate. L-Gulono-1,4-lactone + Oxygen <=> L-xylo-Hexulonolactone + Hydrogen peroxide (R03184, EC 1.1.3.8). Catalysed by L-gulonolactone oxidase: 114072641, 114073445. Then: Ascorbate <=> L-xylo-Hexulonolactone (R00647). Non-enzymatic. Alternatively: L-Gulono-1,4-lactone + Oxygen <=> Ascorbate + Hydrogen peroxide (R10053, EC 1.1.3.8). Catalysed by L-gulonolactone oxidase: 114072641, 114073445.

## Further reactions
- UDP-glucuronate => D-Glucuronate. UDP-glucuronate + H2O <=> UDP + D-Glucuronate (R08615, EC 2.4.1.17). Catalysed by glucuronosyltransferase: 114062180, 114070160, 114070162, 114070163, 114070164, 114070165, 114070169, 114070339, 114071180, 114071182, 114071183, 114071184, 114071185, 114071187, 114071188, 114071189.
- D-Glucuronolactone <=> D-Glucarate. D-Glucuronolactone + NAD+ + 2 H2O <=> D-Glucarate + NADH + H+ (R02957, EC 1.2.1.3). Catalysed by aldehyde dehydrogenase (NAD+): ALDH2 (114062647), 114070510; aldehyde dehydrogenase family 9 member A1: ALDH9A1 (114063532); aldehyde dehydrogenase family 7 member A1: ALDH7A1 (114069037).
- 2,5-Dioxopentanoate <=> 2-Oxoglutarate. 2,5-Dioxopentanoate + NADP+ + H2O <=> 2-Oxoglutarate + NADPH + H+ (R00264, EC 1.2.1.3). Catalysed by aldehyde dehydrogenase (NAD+): ALDH2, 114070510.

The pathway described above: Ascorbate and aldarate metabolism - Empidonax traillii (willow flycatcher)
KEGG pathway etl00053
Class: Metabolism > Carbohydrate metabolism

## Modules complete in this genome
- Ascorbate biosynthesis, animals, glucose-1P => ascorbate (M00129)
